Methionine biosynthesis in Falsihalocynthiibacter arcticus PAMC 20958

Genome GCF_000812665.2 (Alphaproteobacteria); 7 of 10 orthologous groups present.

- ThrA, Homoserine dehydrogenase (COG0460; EC 1.1.1.3): RC74_RS10505 (WP_039001083.1, 428 aa)
  (1) L-homoserine + NAD(+) = L-aspartate 4-semialdehyde + NADH + H(+). (2) L-homoserine + NADP(+) = L-aspartate 4-semialdehyde + NADPH + H(+)
- MetA, Homoserine O-succinyltransferase (COG1897; EC 2.3.1.46): RC74_RS16940 (WP_039003533.1, 305 aa)
  L-homoserine + succinyl-CoA = O-succinyl-L-homoserine + CoA
- MetC, Cystathionine gamma-synthase (COG0626; EC 2.5.1.48): RC74_RS00255 (WP_039002581.1, 393 aa), RC74_RS16640 (WP_039003407.1, 398 aa)
  O-succinyl-L-homoserine + L-cysteine = L,L-cystathionine + succinate + H(+)
- MET17, O-acetylhomoserine sulfhydrylase (COG2873; EC 2.5.1.49): RC74_RS10765 (WP_039001041.1, 430 aa)
  O-acetyl-L-homoserine + methanethiol = L-methionine + acetate + H(+)
- MetH1, Methionine synthase I (cobalamin-dependent), methyltransferase domain (COG0646; EC 2.1.1.13): RC74_RS18310 (WP_039003189.1, 337 aa)
  (6S)-5-methyl-5,6,7,8-tetrahydrofolate + L-homocysteine = (6S)-5,6,7,8-tetrahydrofolate + L-methionine
- MetH2, Methionine synthase I, cobalamin-binding domain (COG1410; EC 2.1.1.13): RC74_RS17050 (WP_039003517.1, 325 aa)
  (6S)-5-methyl-5,6,7,8-tetrahydrofolate + L-homocysteine = (6S)-5,6,7,8-tetrahydrofolate + L-methionine
- MetK, S-adenosylmethionine synthetase (COG0192; EC 2.5.1.6): RC74_RS02805 (WP_039001527.1, 390 aa)
  L-methionine + ATP + H2O = S-adenosyl-L-methionine + phosphate + diphosphate
Not found in this genome: MET2 (COG2021), MetE (COG0620), MetK2 (COG1812)
